A KEGG organism pathway
Organism: Streptococcus viridans (Prokaryotes > Bacteria > Bacilli > Streptococcus)
Genes are placed on KEGG's reference pathway by orthology. The organism may not use every step.

Genes
- pnpA (NCTC3166_01711): polyribonucleotide nucleotidyltransferase [K00962; EC 2.7.7.8]
- dnaC (NCTC3166_01943): DNA replication protein DnaC [K02314; EC 5.6.2.3]
- dnaG (NCTC3166_00776): DNA primase [K02316; EC 2.7.7.101]
- polA (NCTC3166_00126): DNA polymerase I [K02335; EC 2.7.7.7]
- dnaE (NCTC3166_00783): DNA-directed DNA polymerase III subunit alpha [K02337; EC 2.7.7.7]
- dnaN (NCTC3166_00002): DNA-directed DNA polymerase III subunit beta [K02338; EC 2.7.7.7]
- holA (NCTC3166_00704): DNA-directed DNA polymerase III subunit delta [K02340; EC 2.7.7.7]
- holB (NCTC3166_01475): DNA polymerase III subunit delta' [K02341; EC 2.7.7.7]
- dnaQ (NCTC3166_01749): DNA-directed DNA polymerase III subunit epsilon [K02342; EC 2.7.7.7]
- dnaX (NCTC3166_00819): DNA polymerase III, gamma/tau subunit DnaX [K02343; EC 2.7.7.7]
- dnaB (NCTC3166_01546): replication initiation and membrane attachment protein [K03346]
- ruvB (NCTC3166_00071): Holliday junction DNA helicase RuvB [K03551; EC 5.6.2.4]
- recA (NCTC3166_01903): recombination protein RecA [K03553]
- recX (NCTC3166_00545): regulatory protein [K03565]
- recD (NCTC3166_01732): helicase [K03581; EC 3.1.11.5]
- recO (NCTC3166_00044): DNA repair protein RecO (recombination protein O) [K03584]
- recF (NCTC3166_01961): DNA replication and repair protein RecF [K03629]
- recN (NCTC3166_00608): DNA repair protein RecN (Recombination protein N) [K03631]
- recG (NCTC3166_01605): DNA helicase RecG [K03655; EC 5.6.2.4]
- pcrA (NCTC3166_00788): ATP-dependent DNA helicase PcrA [K03657; EC 5.6.2.4]
- recU (NCTC3166_00504): recombination protein U [K03700]
- polC_1 (NCTC3166_00356): DNA polymerase III PolC [K03763; EC 2.7.7.7]
- priA (NCTC3166_00514): primosome assembly protein PriA [K04066; EC 5.6.2.4]
- recR (NCTC3166_00673): recombination protein RecR [K06187]
- recJ (NCTC3166_00873): single-stranded-DNA-specific exonuclease [K07462; EC 3.1.-.-]
- dnaI (NCTC3166_01545): primosomal protein DnaI [K11144]
- rexA (NCTC3166_00845): Exonuclease RexA [K16898; EC 5.6.2.4, 3.1.-.-]
- rexB (NCTC3166_00844): second subunit of major exonuclease [K16899; EC 5.6.2.4, 3.1.-.-]

This pathway is Homologous recombination - Streptococcus viridans.
KEGG pathway svf03440
Class: Genetic Information Processing > Replication and repair
